DNA replication in Rothia amarae

Class: Genetic information processing. Proteins placed by automatic annotation (unreviewed entries).

Member: ribonucleoside-diphosphate reductase (EC 1.17.4.1). Genes: nrdF (IDM48_05740, A0A7H2BMI2), nrdE (IDM48_05730, A0A7H2BMV0)
  a 2'-deoxyribonucleoside 5'-diphosphate + [thioredoxin]-disulfide + H2O = a ribonucleoside 5'-diphosphate + [thioredoxin]-dithiol [RHEA:23252]
